Malonyl-CoA biosynthesis in Amycolatopsis panacis

Class: Lipid metabolism. Proteins placed by automatic annotation (unreviewed entries).

Sub-pathway: malonyl-CoA from acetyl-CoA
Step 1 of 1: acetyl-CoA carboxytransferase (EC 2.1.3.15). Genes: D5S19_29685 (A0A419HM27)
  N(6)-carboxybiotinyl-L-lysyl-[protein] + acetyl-CoA = N(6)-biotinyl-L-lysyl-[protein] + malonyl-CoA [RHEA:54728]
